Pathway: Monobactam biosynthesis - Qipengyuania soli
KEGG pathway qso00261
Organism: Qipengyuania soli (Prokaryotes > Bacteria > Alphaproteobacteria > Qipengyuania)
The steps and any description are KEGG's general ones. This genome's genes are matched to them by orthology.
Class: Metabolism > Biosynthesis of other secondary metabolites

Monobactams are beta-lactam antibiotics containing a monocyclic beta-lactam nucleus, which is structurally different from penicillin and cephalosporin core structures with another fused ring. This diagram shows biosynthesis of nocardicin A, a naturally occurring monobactam, via the pentapeptide formed by condensation of L-4-hydroxyphenylglycine (L-pHPG), L-arginine and L-serine. Other naturally occurring monobactams are also shown but the biosynthetic pathway is not yet fully characterized. Sulfazecin and other 3-aminomonobactamic acid derivatives are derived from serine or threonine, and tabtoxinine-beta-lactam is a phytotoxin. Aztreonam, a synthetic monobactam originally isolated as SQ 26,180 from Chromobacterium violaceum, is the first clinically used monobactam.

Reactions
L-Aspartate => 4-Phospho-L-aspartate. ATP + L-Aspartate <=> ADP + 4-Phospho-L-aspartate (R00480, EC 2.7.2.4). Catalysed by aspartate kinase: IRL76_11315.
Sulfate => Adenylyl sulfate. ATP + Sulfate <=> Diphosphate + Adenylyl sulfate (R00529, EC 2.7.7.4). Catalysed by bifunctional enzyme CysN/CysC: cysN (IRL76_10215); sulfate adenylyltransferase subunit 2: cysD (IRL76_10210).
Pyruvate + L-Aspartate 4-semialdehyde => (2S,4S)-4-Hydroxy-2,3,4,5-tetrahydrodipicolinate. L-Aspartate 4-semialdehyde + Pyruvate <=> (2S,4S)-4-Hydroxy-2,3,4,5-tetrahydrodipicolinate + H2O (R10147, EC 4.3.3.7). Catalysed by 4-hydroxy-tetrahydrodipicolinate synthase: IRL76_07460.
(2S,4S)-4-Hydroxy-2,3,4,5-tetrahydrodipicolinate => 2,3,4,5-Tetrahydrodipicolinate. 2,3,4,5-Tetrahydrodipicolinate + NAD+ + H2O <=> (2S,4S)-4-Hydroxy-2,3,4,5-tetrahydrodipicolinate + NADH + H+ (R04198, EC 1.17.1.8). Catalysed by 4-hydroxy-tetrahydrodipicolinate reductase: IRL76_10680.
(2S,4S)-4-Hydroxy-2,3,4,5-tetrahydrodipicolinate => 2,3,4,5-Tetrahydrodipicolinate. 2,3,4,5-Tetrahydrodipicolinate + NADP+ + H2O <=> (2S,4S)-4-Hydroxy-2,3,4,5-tetrahydrodipicolinate + NADPH + H+ (R04199, EC 1.17.1.8). Catalysed by 4-hydroxy-tetrahydrodipicolinate reductase: IRL76_10680.

Other genes on the map
IRL76_06920: aspartate-semialdehyde dehydrogenase [K00133; EC 1.2.1.11]
